Calvin cycle in Komagataeibacter rhaeticus

Class: Carbohydrate biosynthesis. Proteins placed by automatic annotation (unreviewed entries).

Member: fructose-bisphosphate aldolase (EC 4.1.2.13). Genes: fbaA (GWK63_06210, A0A181C9R3)
  beta-D-fructose 1,6-bisphosphate = D-glyceraldehyde 3-phosphate + dihydroxyacetone phosphate [RHEA:14729]
